One subsystem of Gut microbiome atlas model msp_0252, a genome-scale metabolic model of unclassified Ruminiclostridium (metagenomic species pangenome msp_0252): 9 reactions.
The model file names no subsystems; reactions are grouped by the subsystem or pathway that their identifiers have in BiGG, VMH, KEGG or MetaCyc, so a group may be only a fragment of its pathway.

- H2O + GTP -> Formamidopyrimidine nucleoside triphosphate in the cytosol. GTP 7,8-8,9-dihydrolase (EC 3.5.4.16), no gene assigned.
- H2O + Formamidopyrimidine nucleoside triphosphate <-> Formate + H+ + 2,5-Diaminopyrimidine nucleoside triphosphate in the cytosol. Formamidopyrimidine nucleoside triphosphate 7,8-8,9-dihydrolase (EC 3.5.4.16), no gene assigned.
- 2,5-Diaminopyrimidine nucleoside triphosphate <-> 2,5-Diamino-6-(5'-triphosphoryl-3',4'-trihydroxy-2'-oxopentyl)- amino-4-oxopyrimidine in the cytosol. GTP 7,8-8,9-dihydrolase (EC 3.5.4.16, 6.-.-.-), no gene assigned.
- 2,5-Diamino-6-(5'-triphosphoryl-3',4'-trihydroxy-2'-oxopentyl)- amino-4-oxopyrimidine -> H2O + 7,8-Dihydroneopterin 3'-triphosphate in the cytosol. 2-Amino-4-hydroxy-6-(erythro-1,2,3-trihydroxypropyl) (EC 3.5.4.16), no gene assigned.
- 7,8-Dihydroneopterin 3'-triphosphate <-> H+ + Triphosphate + 6-Pyruvoyltetrahydropterin in the cytosol. 2-Amino-4-hydroxy-6-(erythro-1,2,3-trihydroxypropyl) (EC 4.2.3.12), no gene assigned.
- ATP + L-Glutamate + Tetrahydrofolate -> ADP + Phosphate + H+ + THF-L-glutamate in the cytosol. Tetrahydrofolate:L-glutamate gamma-ligase (ADP-forming) (EC 6.3.2.17), no gene assigned.
- ATP + L-Glutamate + Dihydropteroate -> ADP + Phosphate + H+ + Dihydrofolate in the cytosol. 7,8-dihydropteroate:L-glutamate ligase (ADP-forming) (EC 6.3.2.12, 6.3.2.17), no gene assigned.
- Dihydroneopterin <-> Glycolaldehyde + 6-hydroxymethyl dihydropterin in the cytosol. 2-Amino-4-hydroxy-6-(D-erythro-1,2,3-trihydroxypropyl)-7,8- (EC 4.1.2.25), no gene assigned.
- ATP + 6-hydroxymethyl dihydropterin -> AMP + 2-Amino-4-hydroxy-6-hydroxymethyl-7-8-dihydropteridinediphosphate in the cytosol. ATP:2-amino-4-hydroxy-6-hydroxymethyl-7,8-dihydropteridine (EC 2.7.6.3), no gene assigned.

Subsystem: Folate biosynthesis